Organism: Klenkia taihuensis. Proteins placed by automatic annotation (unreviewed entries).

Sub-pathway: CDP-diacylglycerol from sn-glycerol 3-phosphate
Step 3 of 3: phosphatidate cytidylyltransferase (EC 2.7.7.41). Genes: SAMN05661030_1539 (A0A1I1KUW6)
  a 1,2-diacyl-sn-glycero-3-phosphate + CTP + H(+) = a CDP-1,2-diacyl-sn-glycerol + diphosphate [RHEA:16229]

Pathway: CDP-diacylglycerol biosynthesis (phospholipid metabolism) in Klenkia taihuensis.
